Homocysteine biosynthesis

Organism: Beta vulgaris
Source: Plant Reactome R-BVU-1119450; GO: obsolete homocysteine biosynthetic process (GO:0071268)

Inferred computationally, by protein orthology, from the curated rice pathway; names of forms and residue numbers follow that pathway's proteins.

Part of: Amino acid biosynthesis

Steps:

Step 1: Homoserine O-acetyltransferase
homoserine + Ac-CoA => O-acetyl-L-homoserine + CoA-SH
Takes place in: cytosol
Enzyme or catalyst: homoserine O-acetyltransferase, homoserine O-acetyltransferase activity (EC 2.3.1.31)
Where:
  homoserine = L-homoserine
  Ac-CoA = acetyl-CoA(4-)
  CoA-SH = coenzyme A(4-)
  homoserine O-acetyltransferase = any of LOC104895032, Homologues of hydrolase (LOC_OS01G44960.1)
  Homologues of hydrolase (LOC_OS01G44960.1) = any of LOC104904342, LOC104895032

Genes (2): LOC104895032, LOC104904342